Pathway: Thiamine metabolism - Micromonas commoda
KEGG pathway mis00730
Organism: Micromonas commoda (Eukaryotes > Plants > Green algae > Mamiellophyceae)
The steps and any description are KEGG's general ones. This genome's genes are matched to them by orthology.
Class: Metabolism > Metabolism of cofactors and vitamins

## Reactions
Thiamin monophosphate => Thiamine. Thiamin monophosphate + H2O <=> Thiamine + Orthophosphate (R02135, EC 3.1.3.100). Catalysed by ribosome biogenesis GTPase / thiamine phosphate phosphatase: MICPUN_68582.
Thiamine => Thiamin diphosphate. ATP + Thiamine <=> AMP + Thiamin diphosphate (R00619, EC 2.7.6.2). Catalysed by thiamine pyrophosphokinase: MICPUN_109022.
Thiamin diphosphate => Thiamin monophosphate. Thiamin diphosphate + H2O <=> Thiamin monophosphate + Orthophosphate (R00615, EC 3.6.1.-). Catalysed by ribosome biogenesis GTPase / thiamine phosphate phosphatase: MICPUN_68582.
Thiamin diphosphate => Thiamin triphosphate. Thiamin diphosphate + ADP <=> Thiamin triphosphate + AMP (R11319, EC 2.7.4.3). Catalysed by adenylate kinase: MICPUN_100607, MICPUN_108164, MICPUN_58071, MICPUN_59209, MICPUN_72851, MICPUN_86671, MICPUN_91735.
D-Glyceraldehyde 3-phosphate + Pyruvate => 1-Deoxy-D-xylulose 5-phosphate. Pyruvate + D-Glyceraldehyde 3-phosphate <=> 1-Deoxy-D-xylulose 5-phosphate + CO2 (R05636, EC 2.2.1.7). Catalysed by 1-deoxy-D-xylulose-5-phosphate synthase: DXS (MICPUN_107366).
[Enzyme]-cysteine + L-Cysteine => [Enzyme]-S-sulfanylcysteine. [Enzyme]-cysteine + L-Cysteine <=> [Enzyme]-S-sulfanylcysteine + L-Alanine (R07460, EC 2.8.1.7). Catalysed by cysteine desulfurase: MICPUN_108046, MICPUN_68497.
